# Glycerophospholipid metabolism - Limnobaculum zhutongyuii
KEGG pathway prag00564
Organism: Limnobaculum zhutongyuii (Prokaryotes > Bacteria > Enterobacteria > Limnobaculum)
Genes are placed on KEGG's reference pathway by orthology. The organism may not use every step.
Class: Metabolism > Lipid metabolism

## Phosphatidylethanolamine (PE) biosynthesis, PA => PS => PE (module M00093, complete in this genome)
1. Phosphatidate => CDP-diacylglycerol. CTP + Phosphatidate <=> Diphosphate + CDP-diacylglycerol (R01799, EC 2.7.7.41). Catalysed by phosphatidate cytidylyltransferase: EKN56_11030, cdsA (EKN56_04075).
2. CDP-diacylglycerol => Phosphatidylserine. CDP-diacylglycerol + L-Serine <=> CMP + Phosphatidylserine (R01800, EC 2.7.8.8). Catalysed by CDP-diacylglycerol---serine O-phosphatidyltransferase: EKN56_17805; CDP-diacylglycerol---serine O-phosphatidyltransferase: EKN56_16235.
3. Phosphatidylserine => Phosphatidylethanolamine. Phosphatidylserine <=> Phosphatidylethanolamine + CO2 (R02055, EC 4.1.1.65). Catalysed by phosphatidylserine decarboxylase: psd (EKN56_01540).

## Further reactions
Phosphatidylcholine => Phosphatidate. Phosphatidylcholine + H2O <=> Phosphatidate + Choline (R01310, EC 3.1.4.4). Catalysed by phospholipase D1/2: EKN56_07355.
1,2-Diacyl-sn-glycerol => Phosphatidate. ATP + 1,2-Diacyl-sn-glycerol <=> ADP + Phosphatidate (R02240, EC 2.7.1.107). Catalysed by diacylglycerol kinase (ATP): EKN56_16615.
sn-Glycero-3-phosphocholine => sn-Glycerol 3-phosphate + Choline. sn-Glycero-3-phosphocholine + H2O <=> Choline + sn-Glycerol 3-phosphate (R01030, EC 3.1.4.46). Catalysed by glycerophosphoryl diester phosphodiesterase: EKN56_17700, EKN56_19025.
sn-Glycerol 3-phosphate <=> Glycerone phosphate. sn-Glycerol 3-phosphate + NAD+ <=> Glycerone phosphate + NADH + H+ (R00842, EC 1.1.1.94). Catalysed by glycerol-3-phosphate dehydrogenase (NAD(P)+): gpsA (EKN56_19380).
1-Acyl-sn-glycerol 3-phosphate => Phosphatidate. Phosphatidate + CoA <=> 1-Acyl-sn-glycerol 3-phosphate + Acyl-CoA (R02241, EC 2.3.1.51). Catalysed by 1-acyl-sn-glycerol-3-phosphate acyltransferase: EKN56_15425.
sn-Glycerol 3-phosphate <=> Glycerone phosphate. sn-Glycerol 3-phosphate + NADP+ <=> Glycerone phosphate + NADPH + H+ (R00844, EC 1.1.1.94). Catalysed by glycerol-3-phosphate dehydrogenase (NAD(P)+): gpsA.
sn-Glycerol 3-phosphate <=> Glycerone phosphate. sn-Glycerol 3-phosphate + FAD <=> Glycerone phosphate + FADH2 (R00848, EC 1.1.5.3). Catalysed by glycerol-3-phosphate dehydrogenase: EKN56_09670, EKN56_18915, EKN56_19015; glycerol-3-phosphate dehydrogenase subunit B: glpB (EKN56_19010); glycerol-3-phosphate dehydrogenase subunit C: glpC (EKN56_19005).
sn-Glycerol 3-phosphate => 1-Acyl-sn-glycerol 3-phosphate. sn-Glycerol 3-phosphate + Acyl-CoA <=> 1-Acyl-sn-glycerol 3-phosphate + CoA (R00851, EC 2.3.1.15). Catalysed by glycerol-3-phosphate O-acyltransferase: plsB (EKN56_16620).
sn-Glycerol 3-phosphate => 1-Acyl-sn-glycerol 3-phosphate. Acyl phosphate + sn-Glycerol 3-phosphate <=> 1-Acyl-sn-glycerol 3-phosphate + Orthophosphate (R12241, EC 2.3.1.275). Catalysed by acyl phosphate:glycerol-3-phosphate acyltransferase: plsY (EKN56_15545).
Phosphatidylethanolamine => Phosphatidate. Phosphatidylethanolamine + H2O <=> Ethanolamine + Phosphatidate (R02051, EC 3.1.4.4). Catalysed by phospholipase D1/2: EKN56_07355.
sn-Glycero-3-phosphoethanolamine => Ethanolamine + sn-Glycerol 3-phosphate. sn-Glycero-3-phosphoethanolamine + H2O <=> Ethanolamine + sn-Glycerol 3-phosphate (R01470, EC 3.1.4.46). Catalysed by glycerophosphoryl diester phosphodiesterase: EKN56_17700, EKN56_19025.
2-Acyl-sn-glycero-3-phosphoethanolamine => Phosphatidylethanolamine. Acyl-[acyl-carrier protein] + 2-Acyl-sn-glycero-3-phosphoethanolamine <=> Acyl-carrier protein + Phosphatidylethanolamine (R04864, EC 2.3.1.40). Catalysed by acyl-[acyl-carrier-protein]-phospholipid O-acyltransferase / long-chain-fatty-acid--[acyl-carrier-protein] ligase: EKN56_03785.
CDP-diacylglycerol => Phosphatidate. CDP-diacylglycerol + H2O <=> CMP + Phosphatidate (R01797, EC 3.6.1.26). Catalysed by CDP-diacylglycerol pyrophosphatase: EKN56_02705.
CDP-diacylglycerol => Phosphatidylglycerophosphate. CDP-diacylglycerol + sn-Glycerol 3-phosphate <=> CMP + Phosphatidylglycerophosphate (R01801, EC 2.7.8.5). Catalysed by CDP-diacylglycerol---glycerol-3-phosphate 3-phosphatidyltransferase: EKN56_06775.
Phosphatidylglycerophosphate => Phosphatidylglycerol. Phosphatidylglycerophosphate + H2O <=> Phosphatidylglycerol + Orthophosphate (R02029, EC 3.1.3.27). Catalysed by phosphatidylglycerophosphatase A: EKN56_14565; phosphatidylglycerophosphatase B: EKN56_07115; phosphatidylglycerophosphatase C: aphA (EKN56_17770).
Phosphatidylglycerol => Cardiolipin. 2 Phosphatidylglycerol <=> Cardiolipin + Glycerol (R07390, EC 2.7.8.-). Catalysed by cardiolipin synthase A/B: cls (EKN56_06555).

## Other genes on the map
EKN56_19040: lysophospholipase L2 [K01048; EC 3.1.1.5]

## Modules complete in this genome
Phosphatidylethanolamine (PE) biosynthesis, PA => PS => PE (M00093)
